Tricarboxylic acid cycle in Sphenodon punctatus

Class: Carbohydrate metabolism. Proteins placed by automatic annotation (unreviewed entries).

Sub-pathway: isocitrate from oxaloacetate
Step 1 of 2: citrate synthase (unknown stereospecificity) (EC 2.3.3.16); citrate (Si)-synthase (EC 2.3.3.1). Genes: ENSSPUG00000014646.1 (A0A8D0H616)
  oxaloacetate + acetyl-CoA + H2O = citrate + CoA + H(+) [RHEA:16845]
Step 2 of 2: aconitate hydratase (EC 4.2.1.3). Genes: ENSSPUG00000011600.1 (A0A8D0GWP0)
  citrate = D-threo-isocitrate [RHEA:10336]

Sub-pathway: succinate from succinyl-CoA (ligase route)
Step 1 of 1: succinate--CoA ligase (ADP-forming) (EC 6.2.1.5). Genes: SUCLA2 (A0A8D0H3Y7)
  succinate + ATP + CoA = succinyl-CoA + ADP + phosphate [RHEA:17661]
Step 1 of 1: succinate--CoA ligase (ADP-forming) (EC 6.2.1.5); succinate--CoA ligase (GDP-forming) (EC 6.2.1.4). Genes: SUCLG1 (A0A8D0GKD7)
  succinate + ATP + CoA = succinyl-CoA + ADP + phosphate [RHEA:17661]
  GTP + succinate + CoA = succinyl-CoA + GDP + phosphate [RHEA:22120]
Step 1 of 1: succinate--CoA ligase (GDP-forming) (EC 6.2.1.4). Genes: SUCLG2 (A0A8D0L811)
  GTP + succinate + CoA = succinyl-CoA + GDP + phosphate [RHEA:22120]

Sub-pathway: fumarate from succinate (eukaryal route)
Step 1 of 1: succinate dehydrogenase (EC 1.3.5.1). Genes: ENSSPUG00000004763.1 (A0A8D0L3K7)
  a quinone + succinate = fumarate + a quinol [RHEA:40523]
  (R)-malate + a quinone = enol-oxaloacetate + a quinol [RHEA:79827]
  (S)-malate + a quinone = enol-oxaloacetate + a quinol [RHEA:79831]
Step 1 of 1: succinate dehydrogenase (EC 1.3.5.1). Genes: ENSSPUG00000013093.1 (A0A8D0H7S7)
  a quinone + succinate = fumarate + a quinol [RHEA:40523]
  (R)-malate + a quinone = enol-oxaloacetate + a quinol [RHEA:79827]
  (S)-malate + a quinone = enol-oxaloacetate + a quinol [RHEA:79831]
  a ubiquinone + succinate = a ubiquinol + fumarate [RHEA:13713]

Sub-pathway: (S)-malate from fumarate
Step 1 of 1: fumarate hydratase (EC 4.2.1.2). Genes: ENSSPUG00000013115.1 (A0A8D0H8P2)
  (S)-malate = fumarate + H2O [RHEA:12460]

Not placed at a step:
Other members. Genes: ENSSPUG00000011800.1 (A0A8D0L8G8)
